S-adenosylmethioninamine biosynthesis in Anoxybacillus tengchongensis

Class: Amine and polyamine biosynthesis. Proteins placed by automatic annotation (unreviewed entries).

Sub-pathway: S-adenosylmethioninamine from S-adenosyl-L-methionine
Step 1 of 1: adenosylmethionine decarboxylase (EC 4.1.1.50). Genes: speH (HNQ82_002037, A0A7W9YRW7), speD (HNQ82_000419, A0A7X0DA07)
  S-adenosyl-L-methionine + H(+) = S-adenosyl 3-(methylsulfanyl)propylamine + CO2 [RHEA:15981]
